Transport, Outer Membrane Porin in Dyadobacter tibetensis Y620 1
Subsystem of EMBL GEMs Dyadobacter tibetensis Y620 1, a genome-scale metabolic model of Dyadobacter tibetensis Y620 1. It holds 77 reactions and 4 genes.
The model file names no subsystems; reactions are grouped by the subsystem or pathway that their identifiers have in BiGG, VMH, KEGG or MetaCyc, so a group may be only a fragment of its pathway.

- 5-Dehydro-D-gluconate [extracellular space] <-> 5-Dehydro-D-gluconate [periplasm]. 5-Dehydro-D-gluconate transport via diffusion (extracellular to periplasm), no gene assigned.
- Acetate [extracellular space] <-> Acetate [periplasm]. Acetate transport via diffusion (extracellular to periplasm), encoded by WP_025761907.1 or WP_025764427.1.
- L-Asparagine [extracellular space] <-> L-Asparagine [periplasm]. L-asparagine transport via diffusion (extracellular to periplasm), no gene assigned.
- Arsenite [extracellular space] <-> Arsenite [periplasm]. Arsenite transport via diffusion (extracellular to periplasm), no gene assigned.
- L-Aspartate [extracellular space] <-> L-Aspartate [periplasm]. L-aspartate transport via diffusion (extracellular to periplasm), no gene assigned.
- Butyrate (n-C4:0) [extracellular space] <-> Butyrate (n-C4:0) [periplasm]. Butyrate transport via diffusion (extracellular to periplasm), encoded by WP_025761907.1 or WP_025764427.1.
- Calcium [extracellular space] <-> Calcium [periplasm]. Calcium (Ca+2) transport via diffusion (extracellular to periplasm) (EC 3.6.3.8), encoded by WP_025761907.1 or WP_025764427.1.
- Cadmium [extracellular space] <-> Cadmium [periplasm]. Cadmium (Cd+2) transport via diffusion (extracellular to periplasm), encoded by WP_025761907.1 or WP_025764427.1.
- Cys-Gly [extracellular space] <-> Cys-Gly [periplasm]. L-Cysteinylglycine transport via diffusion (extracellular to periplasm), no gene assigned.
- Choline [extracellular space] <-> Choline [periplasm]. Choline transport via diffusion (extracellular to periplasm), no gene assigned.
- Cellobiose [extracellular space] <-> Cellobiose [periplasm]. Cellobiose transport transport via diffusion extracellular to periplasm, encoded by WP_025763920.1.
- Cellobiose [periplasm] -> Cellobiose [cytosol]. Cellobiose transport via permease, no gene assigned.
- Chloride [extracellular space] <-> Chloride [periplasm]. Chloride (Cl-1) transport via diffusion (extracellular to periplasm), encoded by WP_025761907.1 or WP_025764427.1.
- CO2 [extracellular space] <-> CO2 [periplasm]. CO2 transport via diffusion (extracellular to periplasm), encoded by WP_025761907.1 or WP_025764427.1.
- Co2+ [extracellular space] <-> Co2+ [periplasm]. Cobalt (Co+2) transport via diffusion (extracellular to periplasm), encoded by WP_025761907.1 or WP_025764427.1.
- Cu2+ [extracellular space] <-> Cu2+ [periplasm]. Copper (Cu+2) transport via diffusion (extracellular to periplasm), encoded by WP_025761907.1 or WP_025764427.1.
- Cu+ [extracellular space] <-> Cu+ [periplasm]. Copper (Cu+1) transport via diffusion (extracellular to periplasm), encoded by WP_025761907.1 or WP_025764427.1.
- D-Alanine [extracellular space] <-> D-Alanine [periplasm]. D-Alanine transport via diffusion (extracellular to periplasm), no gene assigned.
- D Arabinose [extracellular space] <-> D Arabinose [periplasm]. D-arabinose transport via diffusion (extracellular to periplasm), encoded by WP_025763920.1.
- Decanoate (n-C10:0) [extracellular space] <-> Decanoate (n-C10:0) [periplasm]. Decanoate transport via diffusion (extracellular to periplasm), no gene assigned.
- Deoxyribose [extracellular space] <-> Deoxyribose [periplasm]. Deoxyribose transport via diffusion extracellular to periplasm, no gene assigned.
- Ethanol [extracellular space] <-> Ethanol [periplasm]. Ethanol transport via diffusion (extracellular to periplasm), encoded by WP_025761907.1 or WP_025764427.1.
- Fe2+ [extracellular space] <-> Fe2+ [periplasm]. Iron (II) transport via diffusion (extracellular to periplasm), encoded by WP_025761907.1 or WP_025764427.1.
- Fe3+ [extracellular space] <-> Fe3+ [periplasm]. Iron (III) transport via diffusion (extracellular to periplasm), encoded by WP_025761907.1 or WP_025764427.1.
- Formate [extracellular space] <-> Formate [periplasm]. Formate transport via diffusion (extracellular to periplasm), encoded by WP_025761907.1 or WP_025764427.1.
- D-Fructose [extracellular space] <-> D-Fructose [periplasm]. D-fructose transport via diffusion (extracellular to periplasm), no gene assigned.
- L-Fucose [extracellular space] <-> L-Fucose [periplasm]. L-fucose transport via diffusion (extracellular to periplasm), no gene assigned.
- Fumarate [extracellular space] <-> Fumarate [periplasm]. Fumarate transport via diffusion (extracellular to periplasm), no gene assigned.
- L-Galactonate [extracellular space] <-> L-Galactonate [periplasm]. L-galactonate transport via diffusion (extracellular to periplasm), no gene assigned.
- D-Galacturonate [extracellular space] <-> D-Galacturonate [periplasm]. D-galacturonate transport via diffusion (extracellular to periplasm), encoded by WP_025761907.1 or WP_025764427.1.
- D-Glucuronate [extracellular space] <-> D-Glucuronate [periplasm]. D-glucuronat transport via diffusion (extracellular to periplasm), encoded by WP_025761907.1 or WP_025764427.1.
- L-Glutamine [extracellular space] <-> L-Glutamine [periplasm]. L-glutamine transport via diffusion (extracellular to periplasm), no gene assigned.
- Glycine betaine [extracellular space] <-> Glycine betaine [periplasm]. Glycine betaine transport via diffusion (extracellular to periplasm), no gene assigned.
- Glycerol 3-phosphate [extracellular space] <-> Glycerol 3-phosphate [periplasm]. Glycerol-3-phosphate transport via diffusion (extracellular to periplasm), no gene assigned.
- Glycolate [extracellular space] <-> Glycolate [periplasm]. Glycolate transport via diffusion (extracellular to periplasm), no gene assigned.
- Glycerol [extracellular space] <-> Glycerol [periplasm]. Glycerol transport via diffusion (extracellular to periplasm), encoded by WP_025761907.1 or WP_025764427.1.
- Reduced glutathione [extracellular space] <-> Reduced glutathione [periplasm]. Glutathione transport via diffusion (extracellular to periplasm), no gene assigned.
- H2O [extracellular space] <-> H2O [periplasm]. H2O transport via diffusion (extracellular to periplasm), encoded by WP_025761907.1 or WP_025764427.1 or WP_044199750.1 (can also be spontaneous).
- H2 [extracellular space] <-> H2 [periplasm]. Hydrogen transport via diffusion (extracellular to periplasm), encoded by WP_025761907.1 or WP_025764427.1.
- H+ [extracellular space] <-> H+ [periplasm]. Proton transport via diffusion (extracellular to periplasm), encoded by WP_025761907.1 or WP_025764427.1.
- Hexanoate (n-C6:0) [extracellular space] <-> Hexanoate (n-C6:0) [periplasm]. Hexanoate transport via diffusion (extracellular to periplasm), no gene assigned.
- Hypoxanthine [extracellular space] <-> Hypoxanthine [periplasm]. Hypoxanthine transport via diffusion (extracellular to periplasm), encoded by WP_025761907.1 or WP_025764427.1.
- L-Idonate [extracellular space] <-> L-Idonate [periplasm]. L-idonate transport via diffusion (extracellular to periplasm), no gene assigned.
- L-Isoleucine [extracellular space] <-> L-Isoleucine [periplasm]. L-isoleucine transport via diffusion (extracellular to periplasm), encoded by WP_025761907.1 or WP_025764427.1.
- Myo-Inositol [extracellular space] <-> Myo-Inositol [periplasm]. Inositol transport via diffusion (extracellular to periplasm), no gene assigned.
- Potassium [extracellular space] <-> Potassium [periplasm]. Potassium transport via diffusion (extracellular to periplasm), encoded by WP_025761907.1 or WP_025764427.1.
- L-Leucine [extracellular space] <-> L-Leucine [periplasm]. L-leucine transport via diffusion (extracellular to periplasm), encoded by WP_025761907.1 or WP_025764427.1.
- L-Lyxose [extracellular space] <-> L-Lyxose [periplasm]. L-Lyxose transport via diffusion (extracellular to periplasm), no gene assigned.
- D-Malate [extracellular space] <-> D-Malate [periplasm]. D-Malate transport via diffusion (extracellular to periplasm), no gene assigned.
- L-Malate [extracellular space] <-> L-Malate [periplasm]. Malate transport via diffusion (extracellular to periplasm), no gene assigned.
- Melibiose [extracellular space] <-> Melibiose [periplasm]. Melibiose transport via diffusion (extracellular to periplasm), no gene assigned.
- Methanol [extracellular space] <-> Methanol [periplasm]. Methanol transport via diffusion (extracellular to periplasm), encoded by WP_025761907.1 or WP_025764427.1.
- Magnesium [extracellular space] <-> Magnesium [periplasm]. Magnesium (Mg+2) transport via diffusion (extracellular to periplasm), encoded by WP_025761907.1 or WP_025764427.1.
- Molybdate [extracellular space] <-> Molybdate [periplasm]. Molybdate transport via diffusion (extracellular to periplasm), encoded by WP_025761907.1 or WP_025764427.1.
- Sodium [extracellular space] <-> Sodium [periplasm]. Sodium transport via diffusion (extracellular to periplasm), encoded by WP_025761907.1 or WP_025764427.1.
- Ammonium [extracellular space] <-> Ammonium [periplasm]. Ammonia transport via diffusion (extracellular to periplasm), encoded by WP_025761907.1 or WP_025764427.1 (can also be spontaneous).
- Nickel [extracellular space] <-> Nickel [periplasm]. Nickel transport via diffusion (extracellular to periplasm), encoded by WP_025761907.1 or WP_025764427.1.
- Nitrite [extracellular space] <-> Nitrite [periplasm]. Nitrite transport via diffusion (extracellular to periplasm), encoded by WP_025761907.1 or WP_025764427.1.
- Nitrate [extracellular space] <-> Nitrate [periplasm]. Nitrate transport via diffusion (extracellular to periplasm), encoded by WP_025761907.1 or WP_025764427.1.
- Oxaloacetate [extracellular space] <-> Oxaloacetate [periplasm]. Oxaloacetate transport via diffusion extracellular to periplasm (EC 5.3.2.2), no gene assigned.
- Octanoate (n-C8:0) [extracellular space] <-> Octanoate (n-C8:0) [periplasm]. Octanoate transport via diffusion (extracellular to periplasm), no gene assigned.
- Orotate [extracellular space] <-> Orotate [periplasm]. Orotate transport via diffusion (extracellular to periplasm), no gene assigned.
- Phosphate [extracellular space] <-> Phosphate [periplasm]. Phosphate transport via diffusion (extracellular to periplasm), encoded by WP_025761907.1 or WP_025764427.1.
- Propionate (n-C3:0) [extracellular space] <-> Propionate (n-C3:0) [periplasm]. Propionate transport via diffusion, encoded by WP_025761907.1 or WP_025764427.1.
- L-Proline [extracellular space] <-> L-Proline [periplasm]. L-proline transport via diffusion (extracellular to periplasm), no gene assigned.
- Putrescine [extracellular space] <-> Putrescine [periplasm]. Putrescine transport via diffusion (extracellular to periplasm), no gene assigned.
- Pyruvate [extracellular space] <-> Pyruvate [periplasm]. Pyruvate transport via diffusion (extracellular to periplasm), encoded by WP_025761907.1 or WP_025764427.1.
- Raffinose [extracellular space] <-> Raffinose [periplasm]. Raffinose transport transport via diffusion extracellular to periplasm, encoded by WP_025763920.1.
- L-Rhamnose [extracellular space] <-> L-Rhamnose [periplasm]. L-rhamnose transport via diffusion (extracellular to periplasm), no gene assigned.
- Sulfate [extracellular space] <-> Sulfate [periplasm]. Sulfate transport via diffusion (extracellular to periplasm), encoded by WP_025761907.1 or WP_025764427.1.
- Succinate [extracellular space] <-> Succinate [periplasm]. Succinate transport via diffusion (extracellular to periplasm), no gene assigned.
- Taurine [extracellular space] <-> Taurine [periplasm]. Taurine transport via diffusion (extracellular to periplasm), encoded by WP_025761907.1 or WP_025764427.1.
- Trehalose [extracellular space] <-> Trehalose [periplasm]. Trehalose transport via diffusion (extracellular to periplasm), no gene assigned.
- Thiosulfate [extracellular space] <-> Thiosulfate [periplasm]. Thiosulfate transport via diffusion (extracellular to periplasm), encoded by WP_025761907.1 or WP_025764427.1.
- L-Valine [extracellular space] <-> L-Valine [periplasm]. L-valine transport via diffusion (extracellular to periplasm), encoded by WP_025761907.1 or WP_025764427.1.
- D-Xylose [extracellular space] <-> D-Xylose [periplasm]. D-xylose transport via diffusion (extracellular to periplasm), no gene assigned.
- Zinc [extracellular space] <-> Zinc [periplasm]. Zinc (Zn+2) transport via diffusion (extracellular to periplasm), encoded by WP_025761907.1 or WP_025764427.1.